Organism: Streptomyces phaeolivaceus. Proteins placed by automatic annotation (unreviewed entries).

Other members. Genes: F9278_36900 (A0A5P8KDI7)

Pathway: L-ascorbate biosynthesis (cofactor biosynthesis) in Streptomyces phaeolivaceus.
